A KEGG organism pathway
Organism: Paenibacillus yonginensis (Prokaryotes > Bacteria > Bacilli > Paenibacillus)
Projected from a reference pathway through KEGG orthologs, so not all of it need apply to this organism.

[Reaction sequence 1]
Step 1: Pyruvate + Thiamin diphosphate => 2-(alpha-Hydroxyethyl)thiamine diphosphate. Pyruvate + Thiamin diphosphate <=> 2-(alpha-Hydroxyethyl)thiamine diphosphate + CO2 (R00014, EC 1.2.4.1). Catalysed by pyruvate dehydrogenase E1 component subunit alpha: AWM70_08510; pyruvate dehydrogenase E1 component subunit beta: AWM70_08505.
Step 2: 2-(alpha-Hydroxyethyl)thiamine diphosphate + Enzyme N6-(lipoyl)lysine <=> [Dihydrolipoyllysine-residue acetyltransferase] S-acetyldihydrolipoyllysine + Thiamin diphosphate (R03270, EC 1.2.4.1). Catalysed by pyruvate dehydrogenase E1 component subunit alpha: AWM70_08510; pyruvate dehydrogenase E1 component subunit beta: AWM70_08505.
Step 3: [Dihydrolipoyllysine-residue acetyltransferase] S-acetyldihydrolipoyllysine <=> Acetyl-CoA + Enzyme N6-(dihydrolipoyl)lysine. Acetyl-CoA + Enzyme N6-(dihydrolipoyl)lysine <=> CoA + [Dihydrolipoyllysine-residue acetyltransferase] S-acetyldihydrolipoyllysine (R02569, EC 2.3.1.12). Catalysed by pyruvate dehydrogenase E2 component (dihydrolipoyllysine-residue acetyltransferase): AWM70_08500.
* Alternative to steps 1-3: Pyruvate => Acetyl-CoA. Pyruvate + CoA + NAD+ <=> Acetyl-CoA + CO2 + NADH + H+ (R00209, EC 1.2.1.104). Catalysed by pyruvate dehydrogenase E1 component subunit alpha: AWM70_08510; pyruvate dehydrogenase E1 component subunit beta: AWM70_08505; dihydrolipoyl dehydrogenase: AWM70_08495, AWM70_10165; pyruvate dehydrogenase E2 component (dihydrolipoyllysine-residue acetyltransferase): AWM70_08500. Alternatively: 2 Reduced ferredoxin + Acetyl-CoA + CO2 + 2 H+ <=> 2 Oxidized ferredoxin + Pyruvate + CoA (R01196, EC 1.2.7.1, 1.2.7.11). Catalysed by pyruvate ferredoxin oxidoreductase alpha subunit: AWM70_07840; pyruvate ferredoxin oxidoreductase gamma subunit: AWM70_07835; 2-oxoglutarate/2-oxoacid ferredoxin oxidoreductase subunit alpha: AWM70_05365; 2-oxoglutarate/2-oxoacid ferredoxin oxidoreductase subunit beta: AWM70_05370.
Step 4: Enzyme N6-(dihydrolipoyl)lysine <=> Enzyme N6-(lipoyl)lysine. Enzyme N6-(dihydrolipoyl)lysine + NAD+ <=> Enzyme N6-(lipoyl)lysine + NADH + H+ (R07618, EC 1.8.1.4). Catalysed by dihydrolipoyl dehydrogenase: AWM70_08495, AWM70_10165.

[Reaction sequence 2]
Step 1: Acetyl-CoA <=> Acetyl phosphate. Acetyl-CoA + Orthophosphate <=> CoA + Acetyl phosphate (R00230, EC 2.3.1.8). Catalysed by putative phosphotransacetylase: AWM70_05375.
Step 2: Acetyl phosphate <=> Acetate. ATP + Acetate <=> ADP + Acetyl phosphate (R00315, EC 2.7.2.1). Catalysed by acetate kinase: AWM70_09625.

[Reaction sequence 3]
Step 1: Phosphoenolpyruvate + CO2 => Oxaloacetate. Orthophosphate + Oxaloacetate <=> H2O + Phosphoenolpyruvate + CO2 (R00345, EC 4.1.1.31). Catalysed by phosphoenolpyruvate carboxylase: AWM70_16325.
Step 2: Oxaloacetate <=> (S)-Malate. (S)-Malate + NAD+ <=> Oxaloacetate + NADH + H+ (R00342, EC 1.1.1.37). Catalysed by malate dehydrogenase: AWM70_03475.

[Further reactions]
* Phosphoenolpyruvate => Pyruvate. ATP + Pyruvate <=> ADP + Phosphoenolpyruvate (R00200, EC 2.7.1.40). Catalysed by pyruvate kinase: AWM70_03445, AWM70_20565.
* Acetyl-CoA + Formate <=> Pyruvate. Acetyl-CoA + Formate <=> CoA + Pyruvate (R00212, EC 2.3.1.54). Catalysed by formate C-acetyltransferase: AWM70_10425.
* Acetate <=> Acetyl adenylate. ATP + Acetate <=> Diphosphate + Acetyl adenylate (R00316, EC 6.2.1.1). Catalysed by acetyl-CoA synthetase: AWM70_06445, AWM70_10760.
* Acetyl adenylate <=> Acetyl-CoA. Acetyl adenylate + CoA <=> AMP + Acetyl-CoA (R00236, EC 6.2.1.1). Catalysed by acetyl-CoA synthetase: AWM70_06445, AWM70_10760.
* (S)-Malate <=> Pyruvate. (S)-Malate + NAD+ <=> Pyruvate + CO2 + NADH + H+ (R00214, EC 1.1.1.38). Catalysed by malate dehydrogenase (oxaloacetate-decarboxylating): AWM70_01685.
* Pyruvate => Acetate. Pyruvate + Ubiquinone + H2O <=> Acetate + Ubiquinol + CO2 (R03145, EC 1.2.5.1). Catalysed by pyruvate dehydrogenase (quinone): AWM70_06205.
* Acetyl-CoA => Malonyl-CoA. ATP + Acetyl-CoA + HCO3- <=> ADP + Orthophosphate + Malonyl-CoA (R00742, EC 6.4.1.2). Catalysed by acetyl-CoA carboxylase, biotin carboxylase subunit: AWM70_10255; acetyl-CoA carboxylase carboxyl transferase subunit alpha: AWM70_03440; acetyl-CoA carboxylase carboxyl transferase subunit beta: AWM70_03435; acetyl-CoA carboxylase biotin carboxyl carrier protein: AWM70_10260.
* Acetyl-CoA => alpha-Isopropylmalate. alpha-Isopropylmalate + CoA <=> Acetyl-CoA + 3-Methyl-2-oxobutanoic acid + H2O (R01213, EC 2.3.3.13). Catalysed by 2-isopropylmalate synthase: AWM70_04075, AWM70_07045.
* Phosphoenolpyruvate => Pyruvate. Nucleoside triphosphate + Pyruvate <=> NDP + Phosphoenolpyruvate (R02320, EC 2.7.1.40). Catalysed by pyruvate kinase: AWM70_03445, AWM70_20565.
* (S)-Malate <=> Fumarate. (S)-Malate <=> Fumarate + H2O (R01082, EC 4.2.1.2). Catalysed by fumarate hydratase, class I: AWM70_03490.
* (S)-Malate <=> Oxaloacetate. (S)-Malate + FAD <=> Oxaloacetate + FADH2 (R01257, EC 1.1.5.4). Catalysed by malate dehydrogenase (quinone): AWM70_19765.
* (S)-Lactate <=> Pyruvate. (S)-Lactate + NAD+ <=> Pyruvate + NADH + H+ (R00703, EC 1.1.1.27). Catalysed by L-lactate dehydrogenase: AWM70_08275, ldh (AWM70_10515).
* Acetaldehyde <=> Acetyl-CoA. Acetaldehyde + CoA + NAD+ <=> Acetyl-CoA + NADH + H+ (R00228, EC 1.2.1.10). Catalysed by acetaldehyde dehydrogenase / alcohol dehydrogenase: AWM70_10430.
* Acetaldehyde <=> Acetate. Acetaldehyde + NAD+ + H2O <=> Acetate + NADH + H+ (R00710, EC 1.2.1.3). Catalysed by aldehyde dehydrogenase (NAD+): AWM70_02095.
* Ethanol <=> Acetaldehyde. Ethanol + NAD+ <=> Acetaldehyde + NADH + H+ (R00754, EC 1.1.1.1). Catalysed by S-(hydroxymethyl)glutathione dehydrogenase / alcohol dehydrogenase: AWM70_07680; acetaldehyde dehydrogenase / alcohol dehydrogenase: AWM70_10430.
* (R)-S-Lactoylglutathione => (R)-Lactate. (R)-S-Lactoylglutathione + H2O <=> Glutathione + (R)-Lactate (R01736, EC 3.1.2.6). Catalysed by hydroxyacylglutathione hydrolase: AWM70_15445.
* Methylglyoxal <=> (S)-Lactaldehyde. (S)-Lactaldehyde + NADP+ <=> Methylglyoxal + NADPH + H+ (R02260, EC 1.1.1.283). Catalysed by methylglyoxal/glyoxal reductase: AWM70_05700, AWM70_19980.
* (R)-S-Lactoylglutathione <=> Methylglyoxal. (R)-S-Lactoylglutathione <=> Glutathione + Methylglyoxal (R02530, EC 4.4.1.5). Catalysed by lactoylglutathione lyase: AWM70_02610.

[Other genes on the map]
* AWM70_02405: D-glycerate dehydrogenase [K00090; EC 1.1.1.79, 1.1.1.81, 1.1.1.215]

[Compounds on the reference map, across all species]
Pyruvate; Acetyl-CoA; Acetate; Oxaloacetate; Succinate; Formate; Thiamin diphosphate; Phosphoenolpyruvate; Malonyl-CoA; Acetaldehyde; Fumarate; (S)-Malate; (S)-Lactate; Acetyl phosphate; (R)-Lactate; Acetoacetyl-CoA; (S)-Lactaldehyde; Ethanol; Methylglyoxal; (R)-Lactaldehyde; (R)-2-Hydroxybutane-1,2,4-tricarboxylate; (R)-2-Ethylmalate; alpha-Isopropylmalate; Acetylenedicarboxylate; (R)-S-Lactoylglutathione; 2-Hydroxyethylenedicarboxylate; 2-(alpha-Hydroxyethyl)thiamine diphosphate; Acetyl adenylate; 2-Propylmalate; Enzyme N6-(lipoyl)lysine; Enzyme N6-(dihydrolipoyl)lysine; [Dihydrolipoyllysine-residue acetyltransferase] S-acetyldihydrolipoyllysine

The pathway described above: Pyruvate metabolism - Paenibacillus yonginensis
KEGG pathway pyg00620
Class: Metabolism > Carbohydrate metabolism

[Modules complete in this genome]
* Phosphate acetyltransferase-acetate kinase pathway, acetyl-CoA => acetate (M00579)
* CAM (Crassulacean acid metabolism), dark (M00168)
* Pyruvate oxidation, pyruvate => acetyl-CoA (M00307)

[Related pathways]
* Glycolysis / Gluconeogenesis; Citrate cycle (TCA cycle); Fatty acid biosynthesis; Alanine, aspartate and glutamate metabolism; Glycine, serine and threonine metabolism; Valine, leucine and isoleucine biosynthesis; Lysine biosynthesis; Glyoxylate and dicarboxylate metabolism; Propanoate metabolism; Butanoate metabolism; Nicotinate and nicotinamide metabolism
